Pyruvate oxidation in Aerosticca soli Dysh456

Genome GCF_003967035.1 (Gammaproteobacteria); 4 of 10 orthologous groups present.

- AcoB, Pyruvate/2-oxoglutarate/acetoin dehydrogenase complex, dehydrogenase (E1) component, beta subunit (COG0022; EC 1.2.4.1): ALSL_RS03410 (WP_126536442.1, 326 aa), ALSL_RS07920 (WP_126538062.1, 760 aa)
- AceF, Pyruvate/2-oxoglutarate dehydrogenase complex, dihydrolipoamide acyltransferase (E2) component (COG0508; EC 2.3.1.12): ALSL_RS03105 (WP_126536326.1, 404 aa), ALSL_RS03405 (WP_126536440.1, 463 aa), ALSL_RS04160 (WP_126536719.1, 570 aa), ALSL_RS04170 (WP_126536721.1, 609 aa)
- AcoA, TPP-dependent pyruvate or acetoin dehydrogenase subunit alpha (COG1071; EC 1.2.4.1): ALSL_RS03415 (WP_126536444.1, 361 aa), ALSL_RS07920 (WP_126538062.1, 760 aa)
- AceE, Pyruvate dehydrogenase complex, dehydrogenase (E1) component (COG2609; EC 1.2.4.1): ALSL_RS10565 (WP_126538969.1, 904 aa)
Not found in this genome: PorA (COG0674), PorB (COG1013), PorG (COG1014), PorD (COG1144), PflD (COG1882), PDC1 (COG3961)
